Organism: Zoysia japonica ssp. nagirizaki
Source: MapMan bin assignment (PLAZA 5.0)

Hydroxymethylpyrimidine diphosphate (4):
Zjn_sc00013.1.g00360.1.am.mkhc Zjn_sc00028.1.g00730.1.sm.mkhc Zjn_sc00040.1.g02770.1.sm.mkhc Zjn_sc00097.1.g00100.1.sm.mkhc

Thiazole (2):
Zjn_sc00005.1.g00620.1.sm.mk Zjn_sc00181.1.g00280.1.am.mkhc

Diphosphokinase (1):
Zjn_sc00034.1.g02080.1.sm.mkhc

MapMan bin: Coenzyme metabolism > thiamine pyrophosphate biosynthesis
Identifier: 7.2
Parent bin: Coenzyme metabolism
Child terms with annotated genes: Coenzyme metabolism > thiamine pyrophosphate biosynthesis > hydroxymethylpyrimidine diphosphate biosynthesis (4); Coenzyme metabolism > thiamine pyrophosphate biosynthesis > thiazole biosynthesis (2); Coenzyme metabolism > thiamine pyrophosphate biosynthesis > thiamine diphosphokinase (1)
